NAD(+) biosynthesis in Lichtheimia corymbifera JMRC:FSU:9682

Class: Cofactor biosynthesis. Proteins placed by automatic annotation (unreviewed entries).

Sub-pathway: nicotinate D-ribonucleotide from nicotinate
Step 1 of 1: nicotinate phosphoribosyltransferase (EC 6.3.4.21). Genes: LCOR_03161.1 (A0A068RNN3)
  5-phospho-alpha-D-ribose 1-diphosphate + nicotinate + ATP + H2O = nicotinate beta-D-ribonucleotide + ADP + phosphate + diphosphate [RHEA:36163]

Sub-pathway: quinolinate from L-kynurenine
Step 1 of 3: kynurenine 3-monooxygenase (EC 1.14.13.9). Genes: BNA4 (LCOR_02566.1, A0A068RMM5)
  L-kynurenine + NADPH + O2 + H(+) = 3-hydroxy-L-kynurenine + NADP(+) + H2O [RHEA:20545]
Step 2 of 3: kynureninase (EC 3.7.1.3). Genes: BNA5 (LCOR_10469.1, A0A068SCU5)
  L-kynurenine + H2O = anthranilate + L-alanine + H(+) [RHEA:16813]
  3-hydroxy-L-kynurenine + H2O = 3-hydroxyanthranilate + L-alanine + H(+) [RHEA:25143]
Step 3 of 3: 3-hydroxyanthranilate 3,4-dioxygenase (EC 1.13.11.6). Genes: BNA1 (LCOR_02598.1, A0A068RL76)
  3-hydroxyanthranilate + O2 = (2Z,4Z)-2-amino-3-carboxymuconate 6-semialdehyde [RHEA:17953]

Sub-pathway: nicotinate D-ribonucleotide from quinolinate
Step 1 of 1: nicotinate-nucleotide diphosphorylase (carboxylating) (EC 2.4.2.19). Genes: LCOR_02908.1 (A0A068RQM5)
  nicotinate beta-D-ribonucleotide + CO2 + diphosphate = quinolinate + 5-phospho-alpha-D-ribose 1-diphosphate + 2 H(+) [RHEA:12733]

Sub-pathway: deamido-NAD(+) from nicotinate D-ribonucleotide
Step 1 of 1: nicotinate-nucleotide adenylyltransferase (EC 2.7.7.18); nicotinamide-nucleotide adenylyltransferase (EC 2.7.7.1). Genes: LCOR_00208.1 (A0A068RHI5), LCOR_06728.1 (A0A068S028)
  nicotinate beta-D-ribonucleotide + ATP + H(+) = deamido-NAD(+) + diphosphate [RHEA:22860]
  beta-nicotinamide D-ribonucleotide + ATP + H(+) = diphosphate + NAD(+) [RHEA:21360]

Sub-pathway: NAD(+) from deamido-NAD(+) (L-Gln route)
Step 1 of 1: NAD(+) synthase (glutamine-hydrolyzing) (EC 6.3.5.1). Genes: LCOR_06518.1 (A0A068RZ03)
  deamido-NAD(+) + L-glutamine + ATP + H2O = L-glutamate + AMP + diphosphate + NAD(+) + H(+) [RHEA:24384]
